Organism: Lupinus albus
Source: MapMan bin assignment (PLAZA 5.0)

Genes assigned to this bin (1):
- Lalb_Chr22g0356351

MapMan bin: Vesicle trafficking > post-Golgi trafficking > vesicle tethering > HOPS/CORVET tethering complexes > component VPS18
Identifier: 22.3.4.9.3
Parent bin: Vesicle trafficking > post-Golgi trafficking > vesicle tethering > HOPS/CORVET tethering complexes
